Naphthalene degradation - Sinorhizobium numidicum
KEGG pathway enu00626
Organism: Sinorhizobium numidicum (Prokaryotes > Bacteria > Alphaproteobacteria > Sinorhizobium)
Derived from the reference map by orthology, which does not show that the pathway is active here.
Class: Metabolism > Xenobiotics biodegradation and metabolism

## Reactions
- 1-Hydroxymethylnaphthalene => 1-Naphthaldehyde. 1-Hydroxymethylnaphthalene + NAD+ <=> 1-Naphthaldehyde + NADH + H+ (R06917, EC 1.1.1.1). Catalysed by alcohol dehydrogenase: PYH37_003199; S-(hydroxymethyl)glutathione dehydrogenase / alcohol dehydrogenase: PYH37_003639, PYH37_003877, PYH37_001450; alcohol dehydrogenase, propanol-preferring: PYH37_001123.
- (2-Naphthyl)methanol => 2-Naphthaldehyde. (2-Naphthyl)methanol + NAD+ <=> 2-Naphthaldehyde + NADH + H+ (R06927, EC 1.1.1.1). Catalysed by alcohol dehydrogenase: PYH37_003199; S-(hydroxymethyl)glutathione dehydrogenase / alcohol dehydrogenase: PYH37_003639, PYH37_003877, PYH37_001450; alcohol dehydrogenase, propanol-preferring: PYH37_001123.
